One subsystem of EMBL GEMs Enterococcus italicus DSM 15952, a genome-scale metabolic model of Enterococcus italicus DSM 15952: 30 reactions and 17 genes.
The model file names no subsystems; reactions are grouped by the subsystem or pathway that their identifiers have in BiGG, VMH, KEGG or MetaCyc, so a group may be only a fragment of its pathway.

1. 4 aminobutyrate reversible transport in via proton symport
   4-Aminobutanoate [extracellular space] + H+ [extracellular space] ⇌ 4-Aminobutanoate [cytosol] + H+ [cytosol]
   Genes: WP_007207958.1

2. Acetaldehyde reversible transport
   Acetaldehyde [extracellular space] ⇌ Acetaldehyde [cytosol]
   Genes: none (spontaneous)

3. Acetate reversible transport via proton symport
   Acetate [extracellular space] + H+ [extracellular space] ⇌ Acetate [cytosol] + H+ [cytosol]

4. D arabinose reversible transport
   D Arabinose [extracellular space] ⇌ D Arabinose [cytosol]

5. Butyrate transport via proton symport, reversible
   Butyrate (n-C4:0) [extracellular space] + H+ [extracellular space] ⇌ Butyrate (n-C4:0) [cytosol] + H+ [cytosol]

6. Choline transport via proton symport
   Choline [extracellular space] + H+ [extracellular space] ⇌ Choline [cytosol] + H+ [cytosol]

7. Citrate reversible transport via symport
   Citrate [extracellular space] + H+ [extracellular space] → Citrate [cytosol] + H+ [cytosol]
   Genes: WP_007207426.1

8. CO2 transporter via diffusion
   CO2 [extracellular space] ⇌ CO2 [cytosol]
   Genes: none (spontaneous)

9. Ethanolamine transport via diffusion  extracellular
   Ethanolamine [extracellular space] ⇌ Ethanolamine [cytosol]

10. Glyceraldehyde facilitated diffusion
   D-Glyceraldehyde [extracellular space] ⇌ D-Glyceraldehyde [cytosol]
   Genes: NE257_RS09270 [WP_007207388_1]

11. Glycerol transport via channel
   Glycerol [cytosol] ⇌ Glycerol [extracellular space]
   Genes: NE257_RS09270 [WP_007207388_1]

12. Glycine reversible transport via proton symport
   Glycine [extracellular space] + H+ [extracellular space] ⇌ Glycine [cytosol] + H+ [cytosol]
   Genes: WP_007207385.1

13. Guanine reversible transport via proton symport
   Guanine [extracellular space] + H+ [extracellular space] → Guanine [cytosol] + H+ [cytosol]
   Genes: NE257_RS10855 [WP_007207032_1] or WP_040366093.1

14. H2O transport via diffusion
   H2O [extracellular space] ⇌ H2O [cytosol]
   Genes: WP_007207706.1 (can also be spontaneous)

15. H2St
   Hydrogen sulfide [extracellular space] ⇌ Hydrogen sulfide [cytosol]
   Genes: none (spontaneous)

16. Hypoxanthine reversible transport via proton symport
   H+ [extracellular space] + Hypoxanthine [extracellular space] → H+ [cytosol] + Hypoxanthine [cytosol]
   Genes: NE257_RS10855 [WP_007207032_1] or WP_040366093.1

17. Potassium reversible transport  via proton symport
   H+ [extracellular space] + Potassium [extracellular space] → H+ [cytosol] + Potassium [cytosol]
   Genes: WP_007207657.1 or (WP_007208650.1 and WP_007209178.1)

18. Nicotinic acid transport
   Nicotinate [extracellular space] → Nicotinate [cytosol]

19. Sodium proton antiporter  HNA is 11
   Sodium [cytosol] + H+ [extracellular space] → H+ [cytosol] + Sodium [extracellular space]
   Genes: WP_007208141.1 or WP_007208550.1 or WP_081457082.1

20. Ammonia reversible transport
   Ammonium [extracellular space] ⇌ Ammonium [cytosol]
   Genes: WP_040366303.1 (can also be spontaneous)

21. NMN permease
   NMN [extracellular space] → NMN [cytosol]

22. O2 transport  diffusion
   O2 [extracellular space] ⇌ O2 [cytosol]
   Genes: none (spontaneous)

23. Phosphate reversible transport via symport
   H+ [extracellular space] + Phosphate [extracellular space] ⇌ H+ [cytosol] + Phosphate [cytosol]
   Genes: WP_040366737.1

24. L proline reversible transport via proton symport
   H+ [extracellular space] + L-Proline [extracellular space] ⇌ H+ [cytosol] + L-Proline [cytosol]
   Genes: WP_007207958.1

25. L-serine via sodium symport
   Sodium [extracellular space] + L-Serine [extracellular space] → Sodium [cytosol] + L-Serine [cytosol]
   Genes: sstT [WP_040367301_1]

26. Spermidine transport out via proton antiport
   Spermidine [cytosol] + H+ [extracellular space] → H+ [cytosol] + Spermidine [extracellular space]
   Genes: WP_007207722.1

27. Succinate transport via proton symport
   H+ [extracellular space] + Succinate [extracellular space] ⇌ H+ [cytosol] + Succinate [cytosol]

28. Thiamine transport in via proton symport
   H+ [extracellular space] + Thiamin [extracellular space] → H+ [cytosol] + Thiamin [cytosol]

29. L-threonine  via sodium symport
   Sodium [extracellular space] + L-Threonine [extracellular space] → Sodium [cytosol] + L-Threonine [cytosol]
   Genes: sstT [WP_040367301_1]

30. Urea transport via facilitate diffusion
   Urea [extracellular space] ⇌ Urea [cytosol]
   Genes: NE257_RS09270 [WP_007207388_1]

Genes: WP_007207958.1, WP_007207426.1, NE257_RS09270, WP_007207385.1, NE257_RS10855, WP_040366093.1, WP_007207706.1, WP_007207657.1, WP_007208650.1, WP_007209178.1, WP_007208141.1, WP_007208550.1, WP_081457082.1, WP_040366303.1, WP_040366737.1, sstT, WP_007207722.1

Subsystem: Transport, extracellular